Isopentenyl diphosphate biosynthesis via DXP pathway in Myxacorys almedinensis A

Class: Isoprenoid biosynthesis. Proteins placed by automatic annotation (unreviewed entries).

Sub-pathway: isopentenyl diphosphate from 1-deoxy-D-xylulose 5-phosphate
Step 1 of 6: 1-deoxy-D-xylulose-5-phosphate reductoisomerase (EC 1.1.1.267). Genes: dxr (GS601_11190, A0A8J8CMY5)
  2-C-methyl-D-erythritol 4-phosphate + NADP(+) = 1-deoxy-D-xylulose 5-phosphate + NADPH + H(+) [RHEA:13717]
Step 2 of 6: 2-C-methyl-D-erythritol 4-phosphate cytidylyltransferase (EC 2.7.7.60). Genes: ispD (GS601_21230, A0A8J7Z4S1)
  2-C-methyl-D-erythritol 4-phosphate + CTP + H(+) = 4-CDP-2-C-methyl-D-erythritol + diphosphate [RHEA:13429]
Step 3 of 6: 4-(cytidine 5'-diphospho)-2-C-methyl-D-erythritol kinase (EC 2.7.1.148). Genes: ispE (GS601_13415, A0A8J7Z547)
  4-CDP-2-C-methyl-D-erythritol + ATP = 4-CDP-2-C-methyl-D-erythritol 2-phosphate + ADP + H(+) [RHEA:18437]
Step 4 of 6: 2-C-methyl-D-erythritol 2,4-cyclodiphosphate synthase (EC 4.6.1.12). Genes: ispF (GS601_00990, A0A8J8CJT7)
  4-CDP-2-C-methyl-D-erythritol 2-phosphate = 2-C-methyl-D-erythritol 2,4-cyclic diphosphate + CMP [RHEA:23864]
Step 5 of 6: (E)-4-hydroxy-3-methylbut-2-enyl-diphosphate synthase (ferredoxin) (EC 1.17.7.1). Genes: ispG (GS601_04990, A0A8J7Z6Z8)
  (2E)-4-hydroxy-3-methylbut-2-enyl diphosphate + 2 oxidized [2Fe-2S]-[ferredoxin] + H2O = 2-C-methyl-D-erythritol 2,4-cyclic diphosphate + 2 reduced [2Fe-2S]-[ferredoxin] + H(+) [RHEA:26119]
Step 6 of 6: 4-hydroxy-3-methylbut-2-enyl diphosphate reductase (EC 1.17.7.4). Genes: ispH (GS601_07825, A0A8J7YYZ2)
  isopentenyl diphosphate + 2 oxidized [2Fe-2S]-[ferredoxin] + H2O = (2E)-4-hydroxy-3-methylbut-2-enyl diphosphate + 2 reduced [2Fe-2S]-[ferredoxin] + 2 H(+) [RHEA:24488]
  dimethylallyl diphosphate + 2 oxidized [2Fe-2S]-[ferredoxin] + H2O = (2E)-4-hydroxy-3-methylbut-2-enyl diphosphate + 2 reduced [2Fe-2S]-[ferredoxin] + 2 H(+) [RHEA:24825]
